# O-Antigen nucleotide sugar biosynthesis - Opacimonas immobilis
KEGG pathway oim00541
Organism: Opacimonas immobilis (Prokaryotes > Bacteria > other Gammaproteobacteria > Opacimonas)
Derived from the reference map by orthology, which does not show that the pathway is active here.
Only part of this genome's gene assignments is listed here.
Class: Metabolism > Glycan biosynthesis and metabolism

## CMP-KDO biosynthesis, ribulose-5P => CMP-KDO (module M00063, complete in this genome)
(1) D-Ribulose 5-phosphate <=> D-Arabinose 5-phosphate. Reaction R01530.
(2) D-Arabinose 5-phosphate => 3-Deoxy-D-manno-octulosonate 8-phosphate. 3-Deoxy-D-manno-octulosonate 8-phosphate + Orthophosphate <=> Phosphoenolpyruvate + D-Arabinose 5-phosphate + H2O (R03254, EC 2.5.1.55). Catalysed by 2-dehydro-3-deoxyphosphooctonate aldolase (KDO 8-P synthase): kdsA (ACM613_09485).
(3) 3-Deoxy-D-manno-octulosonate 8-phosphate => 3-Deoxy-D-manno-octulosonate. 3-Deoxy-D-manno-octulosonate 8-phosphate + H2O <=> 3-Deoxy-D-manno-octulosonate + Orthophosphate (R03350, EC 3.1.3.45). Catalysed by 3-deoxy-D-manno-octulosonate 8-phosphate phosphatase (KDO 8-P phosphatase): kdsC (ACM613_00905).
(4) 3-Deoxy-D-manno-octulosonate => CMP-3-deoxy-D-manno-octulosonate. CTP + 3-Deoxy-D-manno-octulosonate <=> Diphosphate + CMP-3-deoxy-D-manno-octulosonate (R03351, EC 2.7.7.38). Catalysed by 3-deoxy-manno-octulosonate cytidylyltransferase (CMP-KDO synthetase): kdsB (ACM613_10320).

## GDP-L-Fuc biosynthesis, GDP-Man => GDP-L-Fuc (module M01016, complete in this genome)
(1) GDP-mannose => GDP-4-dehydro-6-deoxy-D-mannose. GDP-mannose <=> GDP-4-dehydro-6-deoxy-D-mannose + H2O (R00888, EC 4.2.1.47). Catalysed by GDPmannose 4,6-dehydratase: gmd (ACM613_07855).
(2) GDP-4-dehydro-6-deoxy-D-mannose => GDP-L-fucose. GDP-L-fucose + NADP+ <=> GDP-4-dehydro-6-deoxy-D-mannose + NADPH + H+ (R05692, EC 1.1.1.271). Catalysed by GDP-L-fucose synthase: fcl (ACM613_07860).

## ADP-LDmanHep biosynthesis, sedoheptulose-7P => ADP-LDmanHep (module M00064, partly present)
(1) Sedoheptulose 7-phosphate <=> D-glycero-beta-D-manno-Heptose 7-phosphate (R05645, EC 5.3.1.28). Catalysed by D-sedoheptulose 7-phosphate isomerase: ACM613_05375.
(2) D-glycero-beta-D-manno-Heptose 7-phosphate => D-glycero-beta-D-manno-Heptose 1,7-bisphosphate. ATP + D-glycero-beta-D-manno-Heptose 7-phosphate <=> ADP + D-glycero-beta-D-manno-Heptose 1,7-bisphosphate (R05646, EC 2.7.1.167). Catalysed by D-beta-D-heptose 7-phosphate kinase / D-beta-D-heptose 1-phosphate adenosyltransferase: hldE (ACM613_00080).
(3) D-glycero-beta-D-manno-Heptose 1,7-bisphosphate => D-glycero-beta-D-manno-Heptose 1-phosphate. Reaction R05647.
(4) D-glycero-beta-D-manno-Heptose 1-phosphate => ADP-D-glycero-beta-D-manno-heptose. ATP + D-glycero-beta-D-manno-Heptose 1-phosphate <=> Diphosphate + ADP-D-glycero-beta-D-manno-heptose (R05644, EC 2.7.7.70). Catalysed by D-beta-D-heptose 7-phosphate kinase / D-beta-D-heptose 1-phosphate adenosyltransferase: hldE.
(5) ADP-D-glycero-beta-D-manno-heptose => ADP-L-glycero-beta-D-manno-heptose. Reaction R05176.

## Further reactions
  UDP-N-acetyl-alpha-D-glucosamine => UDP-2-acetamido-2,6-dideoxy-beta-L-arabino-hexos-4-ulose. UDP-N-acetyl-alpha-D-glucosamine <=> UDP-2-acetamido-2,6-dideoxy-beta-L-arabino-hexos-4-ulose + H2O (R09697, EC 4.2.1.115). Catalysed by UDP-N-acetylglucosamine 4,6-dehydratase: pseB (ACM613_07770).
  Sedoheptulose 7-phosphate <=> D-glycero-alpha-D-manno-Heptose 7-phosphate (R09769, EC 5.3.1.28). Catalysed by D-sedoheptulose 7-phosphate isomerase: ACM613_05375.
  D-Glucose 1-phosphate <=> UDP-glucose. UTP + D-Glucose 1-phosphate <=> Diphosphate + UDP-glucose (R00289, EC 2.7.7.9). Catalysed by UTP--glucose-1-phosphate uridylyltransferase: galU (ACM613_11600).
  N-Acetyl-alpha-D-glucosamine 1-phosphate => UDP-N-acetyl-alpha-D-glucosamine. UTP + N-Acetyl-alpha-D-glucosamine 1-phosphate <=> Diphosphate + UDP-N-acetyl-alpha-D-glucosamine (R00416, EC 2.7.7.23). Catalysed by bifunctional UDP-N-acetylglucosamine pyrophosphorylase / glucosamine-1-phosphate N-acetyltransferase: glmU (ACM613_02135).

## Modules complete in this genome
  CMP-KDO biosynthesis, ribulose-5P => CMP-KDO (M00063)
  GDP-L-Fuc biosynthesis, GDP-Man => GDP-L-Fuc (M01016)
